AGORA2 Parabacteroides distasonis ERR1022281: Arginine and proline metabolism
Organism: Parabacteroides distasonis ERR1022281
18 reactions and 18 genes.
Reactions are grouped by the subsystem they have in other AGORA2 strains.

1. 5-deoxyadenosine nuclosidase (5DOAN)
   5-Deoxyadenosine + H2O -> 5-deoxyribose + Adenine  (cytoplasm)

2. acetylglutamate kinase (ACGK), EC 2.7.2.8
   N-acetyl-L-glutamate(2-) + ATP -> N-acetyl-L-gamma-glutamyl phosphate(3-) + ADP  (cytoplasm)
   Genes: ERR1022281.contigs.RAST.CDS.80
   MetaNetX MNXR382

3. N-acetylornithine carbamoyltransferase (ACOCT), EC 2.1.3.9
   N(2)-acetyl-L-ornithine + Carbamoyl phosphate -> N-Acetyl-L-citrulline + phosphate  (cytoplasm)
   Genes: ERR1022281.contigs.RAST.CDS.1049
   MetaNetX MNXR8742

4. acetylornithine transaminase (ACOTA), EC 2.6.1.11
   N(2)-acetyl-L-ornithine + 2-Oxoglutarate <-> 2-acetamido-5-oxopentanoate + L-glutamate  (cytoplasm)
   Genes: ERR1022281.contigs.RAST.CDS.3708
   MetaNetX MNXR30610

5. glutamate 5-kinase (GLU5K), EC 2.7.2.11
   ATP + L-glutamate -> ADP + L-Glutamate 5-phosphate  (cytoplasm)
   Genes: ERR1022281.contigs.RAST.CDS.1052
   MetaNetX MNXR32778

6. Glutamate-5-semialdehyde dehydrogenase, reversible (G5SDr), EC 1.2.1.41
   L-Glutamate 5-phosphate + H+ + NADPH <-> L-Glutamate 5-semialdehyde + NADP+ + phosphate  (cytoplasm)
   Genes: ERR1022281.contigs.RAST.CDS.1051
   MetaNetX MNXR2454

7. Adenosylmethionine Decarboxylase (ADMDC), EC 4.1.1.50
   S-Adenosyl-L-methionine + H+ -> S-Adenosylmethioninamine + CO2  (cytoplasm)
   Rhea 15984; KEGG R00178; MetaNetX MNXR95455

8. Agmantine deiminase (AGMD), EC 3.5.3.12
   agmatinium(2+) + H2O -> N-Carbamoylputrescine + Ammonium  (cytoplasm)
   Genes: ERR1022281.contigs.RAST.CDS.3330
   MetaNetX MNXR81576

9. L-Erythro-4-Hydroxyglutamate:2-Oxoglutarate Aminotransferase (EHGLAT), EC 2.6.1.1
   2-Oxoglutarate + erythro-4-hydroxy-L-glutamate(1-) -> 4-hydroxy-2-oxoglutarate(2-) + L-glutamate  (cytoplasm)
   Genes: ERR1022281.contigs.RAST.CDS.4216 or ERR1022281.contigs.RAST.CDS.752 or ERR1022281.contigs.RAST.CDS.892 or ERR1022281.contigs.RAST.CDS.2941 or ERR1022281.contigs.RAST.CDS.2907 or ERR1022281.contigs.RAST.CDS.3984
   MetaNetX MNXR33771

10. 2-dehydro-3-deoxy-phosphogluconate aldolase (DDPGA), EC 4.1.2.14
   4-hydroxy-2-oxoglutarate(2-) <-> glyoxylate + Pyruvate  (cytoplasm)
   Genes: ERR1022281.contigs.RAST.CDS.64 and ERR1022281.contigs.RAST.CDS.64
   MetaNetX MNXR1487

11. methylthioadenosine nucleosidase (MTAN), EC 3.2.2.16
   5-Methylthioadenosine + H2O -> 5-Methylthio-D-ribose + Adenine  (cytoplasm)
   MetaNetX MNXR3638

12. 5-Methylthioribose-1-Phosphate Isomerase (MTRI), EC 5.3.1.23
   5-Methylthio-5-deoxy-D-ribose 1-phosphate <-> 5-Methylthio-5-deoxy-D-ribulose 1-phosphate  (cytoplasm)
   Genes: ERR1022281.contigs.RAST.CDS.1393
   Rhea 19992; KEGG R04420; MetaNetX MNXR101759

13. ornithine cyclodeaminase (ORNCD), EC 4.3.1.12
   Ornithine -> Ammonium + L-proline  (cytoplasm)
   Genes: ERR1022281.contigs.RAST.CDS.2940
   MetaNetX MNXR83536

14. L-ProlineNADP+ 5-oxidoreductase (P5CRyr), EC 1.5.1.2
   NADP+ + L-proline <-> 1-Pyrroline-5-carboxylate + 2 H+ + NADPH  (cytoplasm)
   Genes: ERR1022281.contigs.RAST.CDS.1059
   MetaNetX MNXR7299

15. L-ProlineNAD+ 5-Oxidoreductase (PRO1x), EC 1.5.1.2, 1.5.99.8
   NAD+ + L-proline -> 1-Pyrroline-5-carboxylate + 2 H+ + NADH  (cytoplasm)
   Genes: ERR1022281.contigs.RAST.CDS.1059
   Rhea 14108; KEGG R01248; MetaNetX MNXR102303

16. ornithine transaminase (ORNTA), EC 2.6.1.13
   2-Oxoglutarate + Ornithine -> L-Glutamate 5-semialdehyde + L-glutamate  (cytoplasm)
   Genes: ERR1022281.contigs.RAST.CDS.2669
   MetaNetX MNXR32050

17. Spermidine acetyltransferase (SPMDAT1), EC 2.3.1.57
   Acetyl-CoA + Spermidine -> N(1)-acetylspermidinium(2+) + CoA + H+  (cytoplasm)
   Genes: ERR1022281.contigs.RAST.CDS.2909
   MetaNetX MNXR104491

18. Spermidine acetyltransferase (N8) (SPMDAT2), EC 2.3.1.57, 2.6.1.29
   Acetyl-CoA + Spermidine -> CoA + H+ + N(8)-acetylspermidinium(2+)  (cytoplasm)
   Genes: ERR1022281.contigs.RAST.CDS.2909
   MetaNetX MNXR104492